A KEGG organism pathway
Organism: Myotis brandtii (Brandt's bat) (Eukaryotes > Animals > Mammals > Chiroptera)
Genes are placed on KEGG's reference pathway by orthology. The organism may not use every step.

## Reactions
1D-myo-Inositol 3-phosphate => myo-Inositol. 1D-myo-Inositol 3-phosphate + H2O <=> myo-Inositol + Orthophosphate (R01187, EC 3.1.3.25). Catalysed by myo-inositol-1(or 4)-monophosphatase: IMPA1 (102244869), IMPA2 (102259500).
myo-Inositol + CDP-diacylglycerol => 1-Phosphatidyl-D-myo-inositol. CDP-diacylglycerol + myo-Inositol <=> CMP + 1-Phosphatidyl-D-myo-inositol (R01802, EC 2.7.8.11). Catalysed by CDP-diacylglycerol--inositol 3-phosphatidyltransferase: CDIPT (102238844).
1-Phosphatidyl-D-myo-inositol => 1,2-Diacyl-sn-glycerol + Inositol 1-phosphate. 1-Phosphatidyl-D-myo-inositol + H2O <=> Inositol 1-phosphate + 1,2-Diacyl-sn-glycerol (R03332, EC 3.1.4.11). Catalysed by phosphatidylinositol phospholipase C, gamma-1: PLCG1 (102248243); phosphatidylinositol phospholipase C, delta: PLCD3 (102241313), PLCD4 (102252971), PLCD1 (102262661); phosphatidylinositol phospholipase C, beta: PLCB3 (102238655), PLCB1 (102240650), PLCB4 (102241255), PLCB2 (102254054); phosphatidylinositol phospholipase C, gamma-2: PLCG2 (102261553); phosphatidylinositol phospholipase C, epsilon: PLCE1 (102241624); phosphatidylinositol phospholipase C, zeta: PLCZ1 (102261189).
Inositol 1-phosphate => myo-Inositol. Inositol 1-phosphate + H2O <=> myo-Inositol + Orthophosphate (R01185, EC 3.1.3.25). Catalysed by myo-inositol-1(or 4)-monophosphatase: IMPA1, IMPA2.
1,2-Diacyl-sn-glycerol => Phosphatidate. ATP + 1,2-Diacyl-sn-glycerol <=> ADP + Phosphatidate (R02240, EC 2.7.1.107). Catalysed by diacylglycerol kinase (ATP): DGKD (102238850), DGKK (102240822), DGKE (102244943), DGKI (102245595), DGKZ (102246856), DGKB (102253513), DGKA (102254715), DGKH (102254924), DGKQ (102255385), DGKG (102262940).
Phosphatidate => CDP-diacylglycerol. CTP + Phosphatidate <=> Diphosphate + CDP-diacylglycerol (R01799, EC 2.7.7.41). Catalysed by phosphatidate cytidylyltransferase: CDS2 (102242779), CDS1 (102242896).
1-Phosphatidyl-D-myo-inositol => 1-Phosphatidyl-1D-myo-inositol 4-phosphate. ATP + 1-Phosphatidyl-D-myo-inositol <=> ADP + 1-Phosphatidyl-1D-myo-inositol 4-phosphate (R03361, EC 2.7.1.67). Catalysed by phosphatidylinositol 4-kinase A: PI4KA (102248357); phosphatidylinositol 4-kinase type 2: PI4K2B (102252725), PI4K2A (102263202); phosphatidylinositol 4-kinase B: PI4KB (102262449).
1-Phosphatidyl-1D-myo-inositol 4-phosphate => 1-Phosphatidyl-D-myo-inositol 4,5-bisphosphate. ATP + 1-Phosphatidyl-1D-myo-inositol 4-phosphate <=> ADP + 1-Phosphatidyl-D-myo-inositol 4,5-bisphosphate (R03469, EC 2.7.1.68). Catalysed by 1-phosphatidylinositol-4-phosphate 5-kinase: PIP5K1B (102250383), PIP5K1C (102256140), PIP5K1A (102261636).
1-Phosphatidyl-D-myo-inositol 4,5-bisphosphate => D-myo-Inositol 1,4,5-trisphosphate + 1,2-Diacyl-sn-glycerol. 1-Phosphatidyl-D-myo-inositol 4,5-bisphosphate + H2O <=> D-myo-Inositol 1,4,5-trisphosphate + 1,2-Diacyl-sn-glycerol (R03435, EC 3.1.4.11). Catalysed by phosphatidylinositol phospholipase C, gamma-1: PLCG1; phosphatidylinositol phospholipase C, delta: PLCD3, PLCD4, PLCD1; phosphatidylinositol phospholipase C, beta: PLCB3, PLCB1, PLCB4, PLCB2; phosphatidylinositol phospholipase C, gamma-2: PLCG2; phosphatidylinositol phospholipase C, epsilon: PLCE1; phosphatidylinositol phospholipase C, zeta: PLCZ1.
D-myo-Inositol 1,4,5-trisphosphate => 1D-myo-Inositol 1,4-bisphosphate. D-myo-Inositol 1,4,5-trisphosphate + H2O <=> 1D-myo-Inositol 1,4-bisphosphate + Orthophosphate (R03394, EC 3.1.3.56). Catalysed by inositol polyphosphate 5-phosphatase INPP5A: INPP5A (102256550).
1D-myo-Inositol 1,4-bisphosphate => myo-Inositol 4-phosphate. 1D-myo-Inositol 1,3,4-trisphosphate + H2O <=> D-myo-Inositol 3,4-bisphosphate + Orthophosphate (R03427, EC 3.1.3.57). Catalysed by inositol polyphosphate 1-phosphatase: INPP1 (102245840).
myo-Inositol 4-phosphate => myo-Inositol. myo-Inositol 4-phosphate + H2O <=> myo-Inositol + Orthophosphate (R01186, EC 3.1.3.25). Catalysed by myo-inositol-1(or 4)-monophosphatase: IMPA1, IMPA2.
D-myo-Inositol 1,4,5-trisphosphate => 1D-myo-Inositol 1,3,4,5-tetrakisphosphate. ATP + D-myo-Inositol 1,4,5-trisphosphate <=> ADP + 1D-myo-Inositol 1,3,4,5-tetrakisphosphate (R03433, EC 2.7.1.127). Catalysed by 1D-myo-inositol-triphosphate 3-kinase: ITPKB (102248689), ITPKA (102261844), ITPKC (102264239).
1D-myo-Inositol 1,3,4,5-tetrakisphosphate => 1D-myo-Inositol 1,3,4-trisphosphate. 1D-myo-Inositol 1,3,4,5-tetrakisphosphate + H2O <=> 1D-myo-Inositol 1,3,4-trisphosphate + Orthophosphate (R03430, EC 3.1.3.56). Catalysed by inositol polyphosphate 5-phosphatase INPP5A: INPP5A.
1D-myo-Inositol 1,3,4-trisphosphate => D-myo-Inositol 3,4-bisphosphate. 1D-myo-Inositol 1,4-bisphosphate + H2O <=> myo-Inositol 4-phosphate + Orthophosphate (R03393, EC 3.1.3.57). Catalysed by inositol polyphosphate 1-phosphatase: INPP1.
1D-myo-Inositol 1,3,4-trisphosphate => 1D-myo-Inositol 1,3,4,6-tetrakisphosphate. ATP + 1D-myo-Inositol 1,3,4-trisphosphate <=> ADP + 1D-myo-Inositol 1,3,4,6-tetrakisphosphate (R03429, EC 2.7.1.159). Catalysed by inositol-1,3,4-trisphosphate 5/6-kinase / inositol-tetrakisphosphate 1-kinase: ITPK1 (102246792).
1D-myo-Inositol 1,3,4,6-tetrakisphosphate => 1D-myo-Inositol 1,3,4,5,6-pentakisphosphate. ATP + 1D-myo-Inositol 1,3,4,6-tetrakisphosphate <=> ADP + 1D-myo-Inositol 1,3,4,5,6-pentakisphosphate (R03478, EC 2.7.1.140). Catalysed by inositol-polyphosphate multikinase: IPMK (102254091).
1D-myo-Inositol 1,3,4,5,6-pentakisphosphate => Phytic acid. Phytic acid + ADP <=> 1D-myo-Inositol 1,3,4,5,6-pentakisphosphate + ATP (R05202, EC 2.7.1.158). Catalysed by inositol-pentakisphosphate 2-kinase: IPPK (102248998).
Phytic acid => 1-Diphosinositol pentakisphosphate. ATP + Phytic acid <=> ADP + 1-Diphosinositol pentakisphosphate (R05799, EC 2.7.4.24). Catalysed by inositol-hexakisphosphate/diphosphoinositol-pentakisphosphate 1-kinase: PPIP5K1 (102260148), PPIP5K2 (102260503).
1-Diphosinositol pentakisphosphate => 1D-myo-Inositol 1,5-bis(diphosphate) 2,3,4,6-tetrakisphosphate. ATP + 1-Diphosinositol pentakisphosphate <=> ADP + 1D-myo-Inositol 1,5-bis(diphosphate) 2,3,4,6-tetrakisphosphate (R10548, EC 2.7.4.21). Catalysed by inositol-hexakisphosphate 5-kinase: IP6K2 (102239490), IP6K3 (102241273), IP6K1 (102247447).
Phytic acid => 5-PP-InsP5. ATP + Phytic acid <=> ADP + 5-PP-InsP5 (R09087, EC 2.7.4.21). Catalysed by inositol-hexakisphosphate 5-kinase: IP6K2, IP6K3, IP6K1.
5-PP-InsP5 => 1D-myo-Inositol 1,5-bis(diphosphate) 2,3,4,6-tetrakisphosphate. ATP + 5-PP-InsP5 <=> ADP + 1D-myo-Inositol 1,5-bis(diphosphate) 2,3,4,6-tetrakisphosphate (R08964, EC 2.7.4.24). Catalysed by inositol-hexakisphosphate/diphosphoinositol-pentakisphosphate 1-kinase: PPIP5K1, PPIP5K2.
1D-myo-Inositol 1,3,4-trisphosphate => D-myo-Inositol 1,3-bisphosphate. 1D-myo-Inositol 1,3,4-trisphosphate + H2O <=> D-myo-Inositol 1,3-bisphosphate + Orthophosphate (R10950, EC 3.1.3.66). Catalysed by inositol polyphosphate-4-phosphatase: INPP4B (102242129), INPP4A (102249694).
D-myo-Inositol 1,3-bisphosphate => Inositol 1-phosphate. D-myo-Inositol 1,3-bisphosphate + H2O <=> Inositol 1-phosphate + Orthophosphate (R03330, EC 3.1.3.64). Catalysed by myotubularin: MTM1 (102244493).
1D-myo-Inositol 1,3,4,5-tetrakisphosphate => 1D-myo-Inositol 1,3,4,5,6-pentakisphosphate. ATP + 1D-myo-Inositol 1,3,4,5-tetrakisphosphate <=> ADP + 1D-myo-Inositol 1,3,4,5,6-pentakisphosphate (R10953, EC 2.7.1.151). Catalysed by inositol-polyphosphate multikinase: IPMK.
D-myo-Inositol 1,4,5-trisphosphate => 1D-myo-Inositol 1,4,5,6-tetrakisphosphate. ATP + D-myo-Inositol 1,4,5-trisphosphate <=> ADP + 1D-myo-Inositol 1,4,5,6-tetrakisphosphate (R05800, EC 2.7.1.151). Catalysed by inositol-polyphosphate multikinase: IPMK.
1D-myo-Inositol 1,4,5,6-tetrakisphosphate => 1D-myo-Inositol 1,3,4,5,6-pentakisphosphate. ATP + 1D-myo-Inositol 1,4,5,6-tetrakisphosphate <=> ADP + 1D-myo-Inositol 1,3,4,5,6-pentakisphosphate (R05801, EC 2.7.1.151). Catalysed by inositol-polyphosphate multikinase: IPMK.
1-Phosphatidyl-D-myo-inositol 4,5-bisphosphate => 1-Phosphatidyl-1D-myo-inositol 4-phosphate. 1-Phosphatidyl-D-myo-inositol 4,5-bisphosphate + H2O <=> 1-Phosphatidyl-1D-myo-inositol 4-phosphate + Orthophosphate (R04404, EC 3.1.3.36). Catalysed by inositol polyphosphate 5-phosphatase INPP5B/F: OCRL (102242464), INPP5B (102247367); inositol polyphosphate 5-phosphatase INPP5E: INPP5E (102247617); synaptojanin: SYNJ2 (102239005), SYNJ1 (102244484).
1-Phosphatidyl-1D-myo-inositol 4-phosphate => 1-Phosphatidyl-1D-myo-inositol 3,4-bisphosphate. ATP + 1-Phosphatidyl-1D-myo-inositol 4-phosphate <=> ADP + 1-Phosphatidyl-1D-myo-inositol 3,4-bisphosphate (R05795, EC 2.7.1.154). Catalysed by phosphatidylinositol-4-phosphate 3-kinase: PIK3C2G (102239081), PIK3C2B (102240421), PIK3C2A (102241008); phosphoinositide-3-kinase regulatory subunit alpha/beta/delta: PIK3R1 (102242302), PIK3R2 (102253405), PIK3R3 (102258430).
1-Phosphatidyl-1D-myo-inositol 3,4-bisphosphate => 1-Phosphatidyl-1D-myo-inositol 3-phosphate. D-myo-Inositol 3,4-bisphosphate + H2O <=> 1D-myo-Inositol 3-phosphate + Orthophosphate (R04372, EC 3.1.3.66). Catalysed by inositol polyphosphate-4-phosphatase: INPP4B, INPP4A.
1-Phosphatidyl-1D-myo-inositol 3-phosphate => 1-Phosphatidyl-D-myo-inositol. 1-Phosphatidyl-1D-myo-inositol 3-phosphate + H2O <=> 1-Phosphatidyl-D-myo-inositol + Orthophosphate (R03363, EC 3.1.3.64, 3.1.3.67). Catalysed by myotubularin: MTM1; phosphatidylinositol-3,4,5-trisphosphate 3-phosphatase and dual-specificity protein phosphatase PTEN: PTEN (102257838).
1-Phosphatidyl-D-myo-inositol => 1-Phosphatidyl-1D-myo-inositol 3-phosphate. ATP + 1-Phosphatidyl-D-myo-inositol <=> ADP + 1-Phosphatidyl-1D-myo-inositol 3-phosphate (R03362, EC 2.7.1.137, 2.7.1.154). Catalysed by phosphatidylinositol 3-kinase: PIK3C3 (102257257); phosphatidylinositol-4-phosphate 3-kinase: PIK3C2G, PIK3C2B, PIK3C2A; phosphoinositide-3-kinase regulatory subunit alpha/beta/delta: PIK3R1, PIK3R2, PIK3R3.
1-Phosphatidyl-1D-myo-inositol 3-phosphate => 1-Phosphatidyl-1D-myo-inositol 3,5-bisphosphate. ATP + 1-Phosphatidyl-1D-myo-inositol 3-phosphate <=> ADP + 1-Phosphatidyl-1D-myo-inositol 3,5-bisphosphate (R05802, EC 2.7.1.150). Catalysed by 1-phosphatidylinositol-3-phosphate 5-kinase: PIKFYVE (102241986).
1-Phosphatidyl-1D-myo-inositol 3,5-bisphosphate => 1-Phosphatidyl-1D-myo-inositol 5-phosphate. 1-Phosphatidyl-1D-myo-inositol 3,5-bisphosphate + H2O <=> 1-Phosphatidyl-1D-myo-inositol 5-phosphate + Orthophosphate (R10928, EC 3.1.3.95). Catalysed by myotubularin: MTM1; myotubularin-related protein 1/2: MTMR2 (102244753), MTMR1 (102244995); myotubularin-related protein 3/4: MTMR4 (102241894), MTMR3 (102257312); myotubularin-related protein 6/7/8: MTMR6 (102252475), MTMR8 (102256368), MTMR7 (102260492); myotubularin-related protein 14: MTMR14 (102256907).
1-Phosphatidyl-1D-myo-inositol 5-phosphate => 1-Phosphatidyl-D-myo-inositol 4,5-bisphosphate. ATP + 1-Phosphatidyl-1D-myo-inositol 5-phosphate <=> ADP + 1-Phosphatidyl-D-myo-inositol 4,5-bisphosphate (R05803, EC 2.7.1.149). Catalysed by 1-phosphatidylinositol-5-phosphate 4-kinase: PIP4K2C (102243799), PIP4K2A (102247540), PIP4K2B (102250086).
1-Phosphatidyl-D-myo-inositol 4,5-bisphosphate => Phosphatidylinositol-3,4,5-trisphosphate. ATP + 1-Phosphatidyl-D-myo-inositol 4,5-bisphosphate <=> ADP + Phosphatidylinositol-3,4,5-trisphosphate (R04545, EC 2.7.1.153). Catalysed by phosphatidylinositol-4,5-bisphosphate 3-kinase catalytic subunit alpha/beta/delta: PIK3CA (102239669), PIK3CD (102252921), PIK3CB (102260487); phosphoinositide-3-kinase regulatory subunit alpha/beta/delta: PIK3R1, PIK3R2, PIK3R3.
Phosphatidylinositol-3,4,5-trisphosphate => 1-Phosphatidyl-D-myo-inositol 4,5-bisphosphate. Phosphatidylinositol-3,4,5-trisphosphate + H2O <=> 1-Phosphatidyl-D-myo-inositol 4,5-bisphosphate + Orthophosphate (R04513, EC 3.1.3.67). Catalysed by phosphatidylinositol-3,4,5-trisphosphate 3-phosphatase and dual-specificity protein phosphatase PTEN: PTEN.
1-Phosphatidyl-D-myo-inositol 4,5-bisphosphate => 1-Phosphatidyl-1D-myo-inositol 5-phosphate. 1-Phosphatidyl-D-myo-inositol 4,5-bisphosphate + H2O <=> 1-Phosphatidyl-1D-myo-inositol 5-phosphate + Orthophosphate (R08981, EC 3.1.3.78). Catalysed by phosphatidylinositol-4,5-bisphosphate 4-phosphatase: PIP4P2 (102241548), PIP4P1 (102252193).
Phosphatidylinositol-3,4,5-trisphosphate => 1-Phosphatidyl-1D-myo-inositol 3,4-bisphosphate. Phosphatidylinositol-3,4,5-trisphosphate + H2O <=> 1-Phosphatidyl-1D-myo-inositol 3,4-bisphosphate + Orthophosphate (R09827, EC 3.1.3.36, 3.1.3.86). Catalysed by inositol polyphosphate 5-phosphatase INPP5B/F: OCRL, INPP5B; phosphatidylinositol-3,4,5-trisphosphate 5-phosphatase 1: INPP5D (102240810); phosphatidylinositol-3,4,5-trisphosphate 5-phosphatase 2: INPPL1 (102248134); inositol polyphosphate 5-phosphatase INPP5E: INPP5E; synaptojanin: SYNJ2, SYNJ1.
1-Phosphatidyl-1D-myo-inositol 3,4-bisphosphate => 1-Phosphatidyl-1D-myo-inositol 4-phosphate. 1-Phosphatidyl-1D-myo-inositol 3,4-bisphosphate + H2O <=> 1-Phosphatidyl-1D-myo-inositol 4-phosphate + Orthophosphate (R06875, EC 3.1.3.64). Catalysed by myotubularin: MTM1.
1-Phosphatidyl-1D-myo-inositol 4-phosphate => 1,2-Diacyl-sn-glycerol + 1D-myo-Inositol 1,4-bisphosphate. 1-Phosphatidyl-1D-myo-inositol 4-phosphate + H2O <=> 1D-myo-Inositol 1,4-bisphosphate + 1,2-Diacyl-sn-glycerol (R10952, EC 3.1.4.11). Catalysed by phosphatidylinositol phospholipase C, gamma-1: PLCG1; phosphatidylinositol phospholipase C, delta: PLCD3, PLCD4, PLCD1; phosphatidylinositol phospholipase C, beta: PLCB3, PLCB1, PLCB4, PLCB2; phosphatidylinositol phospholipase C, gamma-2: PLCG2; phosphatidylinositol phospholipase C, epsilon: PLCE1; phosphatidylinositol phospholipase C, zeta: PLCZ1.
1-Phosphatidyl-1D-myo-inositol 4-phosphate => 1-Phosphatidyl-D-myo-inositol. 1-Phosphatidyl-1D-myo-inositol 4-phosphate + H2O <=> 1-Phosphatidyl-D-myo-inositol + Orthophosphate (R11680, EC 3.1.3.-). Catalysed by phosphatidylinositol 4-phosphatase: SACM1L (102247976); phosphatidylinositol 4-phosphatase: INPP5F (102246278).
1-Phosphatidyl-D-myo-inositol => 1-Phosphatidyl-1D-myo-inositol 5-phosphate. ATP + 1-Phosphatidyl-D-myo-inositol <=> ADP + 1-Phosphatidyl-1D-myo-inositol 5-phosphate (R10951, EC 2.7.1.150). Catalysed by 1-phosphatidylinositol-3-phosphate 5-kinase: PIKFYVE.

## Other genes on the map
CALML6 (102240022): calmodulin like 6 [K02183]
CALML4 (102242522): calmodulin like 4 [K02183]
CALM2 (102244216): calmodulin 2 [K02183]
CALM1 (102251233): calmodulin 1 [K02183]
CALM3 (102251350): calmodulin 3 [K02183]
CALML3 (102253504): calmodulin-like protein 3 [K02183]
CALML5 (102253811): calmodulin like 5 [K02183]
102256865: calmodulin [K02183]
PRKCA (102260557): protein kinase C alpha [K02677; EC 2.7.11.13]
ITPR1 (102262150): inositol 1,4,5-trisphosphate receptor type 1 [K04958]
ITPR2 (102256216): inositol 1,4,5-trisphosphate receptor type 2 [K04959]
ITPR3 (102241889): inositol 1,4,5-trisphosphate receptor type 3 [K04960]
BPNT2 (102240640): inositol monophosphatase domain containing 1 [K15759; EC 3.1.3.7]
PRKCB (102243136): protein kinase C beta [K19662; EC 2.7.11.13]
PRKCG (102249897): protein kinase C gamma [K19663; EC 2.7.11.13]

This pathway is Phosphatidylinositol signaling system - Myotis brandtii (Brandt's bat).
KEGG pathway myb04070
Class: Environmental Information Processing > Signal transduction
